Organism: Magnolia biondii
Source: MapMan bin assignment (PLAZA 5.0)

Genes assigned to this bin (1):
- MBI18_g24469_MAGBIO

MapMan bin: Cell cycle organisation > germline development > male germ cell division > E3 ubiquitin protein ligase (APD)
Identifier: 13.7.1.4
Parent bin: Cell cycle organisation > germline development > male germ cell division
